Organism: Marchantia polymorpha
Source: MapMan bin assignment (MapMan store resource 538)

Genes assigned to this bin (1):
- mapoly0020s0167

MapMan bin: RNA processing > RNA homeostasis > Exosome complex > EXO9 core complex > component RRP41
Identifier: 16.4.2.1.2
Parent bin: RNA processing > RNA homeostasis > Exosome complex > EXO9 core complex
